Organism: Panicum hallii
Source: MapMan bin assignment (PLAZA 5.0)

Genes assigned to this bin (3):
- Pahal.3G315100
- Pahal.5G173700
- Pahal.9G300800

MapMan bin: Cell cycle organisation > DNA replication > elongation > DNA polymerase alpha complex > primase component POLA4
Identifier: 13.2.3.1.4
Parent bin: Cell cycle organisation > DNA replication > elongation > DNA polymerase alpha complex
